A KEGG organism pathway
Organism: Gloeomargarita lithophora (Prokaryotes > Bacteria > Cyanobacteriota > Gloeomargarita)
The steps and any description are KEGG's general ones. This genome's genes are matched to them by orthology.

## Reactions
  L-Selenocysteine => L-Alanine + Hydrogen selenide. L-Selenocysteine + Reduced acceptor <=> Hydrogen selenide + L-Alanine + Acceptor (R03599, EC 4.4.1.16). Catalysed by cysteine desulfurase / selenocysteine lyase: sufS (GlitD10_1225).
  Selenate => Adenylyl selenate. ATP + Selenate <=> Diphosphate + Adenylyl selenate (R04929, EC 2.7.7.4). Catalysed by sulfate adenylyltransferase: met3 (GlitD10_1945).
  Selenohomocysteine => L-Selenomethionine. Selenohomocysteine + 5-Methyltetrahydropteroyltri-L-glutamate <=> L-Selenomethionine + Tetrahydropteroyltri-L-glutamate (R09365, EC 2.1.1.13). Catalysed by 5-methyltetrahydrofolate--homocysteine methyltransferase: metH (GlitD10_0541).
  L-Selenomethionine => Selenomethionyl-tRNA(Met). ATP + L-Selenomethionine + tRNA(Met) <=> AMP + Diphosphate + Selenomethionyl-tRNA(Met) (R04773, EC 6.1.1.10). Catalysed by methionyl-tRNA synthetase: metG (GlitD10_0688).
  Selenite => Hydrogen selenide. Hydrogen selenide + 3 NADP+ + 3 H2O <=> Selenite + 3 NADPH + 5 H+ (R03596, EC 1.8.1.9). Catalysed by thioredoxin reductase (NADPH): trxB-1 (GlitD10_0044), trxB-2 (GlitD10_1050).
  Methylselenic acid => Methaneselenol. 2 NADPH + 2 H+ + Methylselenic acid <=> 2 NADP+ + 2 H2O + Methaneselenol (R09372, EC 1.8.1.9). Catalysed by thioredoxin reductase (NADPH): trxB-1, trxB-2.

This pathway is Selenocompound metabolism - Gloeomargarita lithophora.
KEGG pathway glt00450
Class: Metabolism > Metabolism of other amino acids
